Protein glycosylation in Mycolicibacterium fluoranthenivorans

Class: Protein modification. Proteins placed by automatic annotation (unreviewed entries).

Other members. Genes: FHU31_005865 (A0A7X5U5M9)
